9913 (GEMsforTrophicLevels): Glycosylphosphatidylinositol (GPI)-anchor biosynthesis
Organism: Bos taurus
29 reactions and 30 genes.

- dolichyl-phosphate + H+ + O-D-mannosylprotein <-> [protein]-L-serine + dolichyl-phosphate-D-mannose in the cytosol. HMR_8378 (EC 2.4.1.109), encoded by POMT2 or POMT1.
- PI pool + UDP-N-acetylglucosamine -> H+ + N-acetyl-D-glucosaminylphosphatidylinositol + UDP in the cytosol. HMR_8379 (EC 2.4.1.198), encoded by ((ENSBTAG00000013585 or PIGC) and PIGA and ENSBTAG00000016594 and PIGH) or HERC3 or PYURF or ENSBTAG00000024623 or ENSBTAG00000048886 or ENSBTAG00000052131 or ENSBTAG00000055107.
- H2O + N-acetyl-D-glucosaminylphosphatidylinositol -> 6-(alpha-D-glucosaminyl)-1-phosphatidyl-1D-myo-inositol + acetate in the cytosol. HMR_8380 (EC 3.5.1.89), encoded by PIGL.
- 6-(alpha-D-glucosaminyl)-1-phosphatidyl-1D-myo-inositol + palmitoyl-CoA -> CoA + glucosaminyl-acylphosphatidylinositol in the cytosol. HMR_8381 (EC 2.3.-.-), encoded by PIGW.
- PI pool + UDP-N-acetylglucosamine -> H+ + N-acetyl-D-glucosaminylphosphatidylinositol + UDP in the endoplasmic reticulum. HMR_7185 (EC 2.4.1.198), encoded by ((ENSBTAG00000013585 or PIGC) and PIGA and ENSBTAG00000016594 and PIGH) or HERC3 or PYURF or ENSBTAG00000024623 or ENSBTAG00000048886 or ENSBTAG00000052131 or ENSBTAG00000055107.
- H2O + N-acetyl-D-glucosaminylphosphatidylinositol -> 6-(alpha-D-glucosaminyl)-1-phosphatidyl-1D-myo-inositol + acetate in the endoplasmic reticulum. HMR_7186 (EC 3.5.1.89), encoded by PIGL.
- 6-(alpha-D-glucosaminyl)-1-phosphatidyl-1D-myo-inositol + H2O -> 6-(alpha-D-glucosaminyl)-1D-myo-inositol + 2 H+ + phosphatidate-LD-PI pool in the endoplasmic reticulum. HMR_7188 (EC 3.1.4.50), encoded by GPLD1.
- 6-(alpha-D-glucosaminyl)-1-phosphatidyl-1D-myo-inositol + palmitoyl-CoA -> CoA + glucosaminyl-acylphosphatidylinositol in the endoplasmic reticulum. HMR_7187 (EC 2.3.-.-), encoded by PIGW.
- dolichyl-phosphate-D-mannose + glucosaminyl-acylphosphatidylinositol -> dolichyl-phosphate + H+ + mgacpail heparan sulfate in the endoplasmic reticulum. HMR_8383 (EC 2.4.1.-), encoded by PIGM and PIGX.
- dolichyl-phosphate-D-mannose + mgacpail heparan sulfate -> dolichyl-phosphate + H+ + m2gacpail heparan sulfate in the endoplasmic reticulum. HMR_8384 (EC 2.4.1.-), encoded by PIGV.
- dolichyl-phosphate-D-mannose + m2gacpail heparan sulfate -> dolichyl-phosphate + H+ + m3gacpail heparan sulfate in the endoplasmic reticulum. HMR_8385 (EC 2.4.1.-), encoded by PIGB.
- m3gacpail heparan sulfate + PE-LD pool -> 1,2-diacylglycerol-LD-PE pool + em3gacpail heparan sulfate in the endoplasmic reticulum. HMR_8393, encoded by PIGG or PIGF or PIGO.
- em3gacpail heparan sulfate + PE-LD pool -> 1,2-diacylglycerol-LD-PE pool + emem2gacpail heparan sulfate in the endoplasmic reticulum. HMR 8395, encoded by PIGG or PIGF.
- emem2gacpail heparan sulfate + PE-LD pool -> 1,2-diacylglycerol-LD-PE pool + gpi heparan sulfate in the endoplasmic reticulum. HMR 8399 (EC 2.7.-.-), encoded by PIGN.
- glycophosphatidylinositol-(GPI)-anchored-protein-precursor + gpi heparan sulfate -> gpi_prot heparan sulfate + gpi_sig in the endoplasmic reticulum. HMR_8404, encoded by PIGU and PIGS and GPAA1 and PIGT and PIGK.
- gpi_prot heparan sulfate + H2O -> dgpi_prot heparan sulfate + H+ + palmitate in the endoplasmic reticulum. HMR_8405 (EC 3.1.-.-), encoded by PGAP1.
- em3gacpail heparan sulfate + PE-LD pool -> 1,2-diacylglycerol-LD-PE pool + em2emgacpail heparan sulfate in the endoplasmic reticulum. HMR 8397 (EC 2.7.-.-), encoded by PIGN.
- em2emgacpail heparan sulfate + PE-LD pool -> 1,2-diacylglycerol-LD-PE pool + gpi heparan sulfate in the endoplasmic reticulum. HMR_8398, encoded by PIGG or PIGF.
- em2emgacpail heparan sulfate + glycophosphatidylinositol-(GPI)-anchored-protein-precursor -> em2emgacpail_prot heparan sulfate + gpi_sig in the endoplasmic reticulum. HMR_8402, encoded by PIGU and PIGS and GPAA1 and PIGT and PIGK.
- em2emgacpail_prot heparan sulfate + H2O -> dem2emgacpail_prot heparan sulfate + H+ + palmitate in the endoplasmic reticulum. HMR_8403 (EC 3.1.-.-), encoded by PGAP1.
- m3gacpail heparan sulfate + PE-LD pool -> 1,2-diacylglycerol-LD-PE pool + m2emgacpail heparan sulfate in the endoplasmic reticulum. HMR_8394 (EC 2.7.-.-), encoded by PIGN.
- m2emgacpail heparan sulfate + PE-LD pool -> 1,2-diacylglycerol-LD-PE pool + em2emgacpail heparan sulfate in the endoplasmic reticulum. HMR_8396, encoded by PIGG or PIGF or PIGO.
- glycophosphatidylinositol-(GPI)-anchored-protein-precursor + m3gacpail heparan sulfate -> gpi_sig + m3gacpail_prot heparan sulfate in the endoplasmic reticulum. HMR_8406, encoded by PIGU and PIGS and GPAA1 and PIGT and PIGK.
- m2gacpail heparan sulfate + PE-LD pool -> 1,2-diacylglycerol-LD-PE pool + memgacpail heparan sulfate in the endoplasmic reticulum. HMR_8392 (EC 2.7.-.-), encoded by PIGN.
- dolichyl-phosphate-D-mannose + memgacpail heparan sulfate -> dolichyl-phosphate + H+ + m2emgacpail heparan sulfate in the endoplasmic reticulum. HMR_8388 (EC 2.4.1.-), encoded by PIGB.
- mgacpail heparan sulfate + PE-LD pool -> 1,2-diacylglycerol-LD-PE pool + emgacpail heparan sulfate in the endoplasmic reticulum. HMR_8391 (EC 2.7.-.-), encoded by PIGN.
- dolichyl-phosphate-D-mannose + emgacpail heparan sulfate -> dolichyl-phosphate + H+ + memgacpail heparan sulfate in the endoplasmic reticulum. HMR_8387 (EC 2.4.1.-), encoded by PIGV.
- m3emgacpail heparan sulfate + PE-LD pool -> 1,2-diacylglycerol-LD-PE pool + mem2emgacpail heparan sulfate in the endoplasmic reticulum. HMR_8401, encoded by PIGG or PIGF or PIGO.
- glycophosphatidylinositol-(GPI)-anchored-protein-precursor + mem2emgacpail heparan sulfate -> gpi_sig + mem2emgacpail_prot heparan sulfate in the endoplasmic reticulum. HMR_8407, encoded by PIGU and PIGS and GPAA1 and PIGT and PIGK.